Organism: Mycobacterium hiberniae. Proteins placed by automatic annotation (unreviewed entries).

Sub-pathway: 5-aminolevulinate from L-glutamyl-tRNA(Glu)
Step 1 of 2: glutamyl-tRNA reductase (EC 1.2.1.70). Genes: hemA (MHIB_40290, A0A7I7XAI3)
  (S)-4-amino-5-oxopentanoate + tRNA(Glu) + NADP(+) = L-glutamyl-tRNA(Glu) + NADPH + H(+) [RHEA:12344]
Step 2 of 2: glutamate-1-semialdehyde 2,1-aminomutase (EC 5.4.3.8). Genes: hemL (MHIB_40440, A0A7I7X7G8)
  (S)-4-amino-5-oxopentanoate = 5-aminolevulinate [RHEA:14265]

Sub-pathway: coproporphyrinogen-III from 5-aminolevulinate
Step 1 of 4: porphobilinogen synthase (EC 4.2.1.24). Genes: hemB (MHIB_40320, A0A7I7X7V2)
  2 5-aminolevulinate = porphobilinogen + 2 H2O + H(+) [RHEA:24064]
Step 4 of 4: uroporphyrinogen decarboxylase (EC 4.1.1.37). Genes: hemE (MHIB_18740, A0A7I7X142)
  uroporphyrinogen III + 4 H(+) = coproporphyrinogen III + 4 CO2 [RHEA:19865]

Pathway: protoporphyrin-IX biosynthesis (porphyrin-containing compound metabolism) in Mycobacterium hiberniae.
